Glycine biosynthesis in Anaerostipes rhamnosivorans

Class: Amino-acid biosynthesis. Proteins placed by automatic annotation (unreviewed entries).

Sub-pathway: glycine from L-serine
Step 1 of 1: glycine hydroxymethyltransferase (EC 2.1.2.1). Genes: glyA (AR1Y2_1964, A0A4P8ICN3)
  (6R)-5,10-methylene-5,6,7,8-tetrahydrofolate + glycine + H2O = (6S)-5,6,7,8-tetrahydrofolate + L-serine [RHEA:15481]
